Organism: Capsicum annuum

Inferred computationally, by protein orthology, from the curated rice pathway; names of forms and residue numbers follow that pathway's proteins.

Steps, following the curated links (steps without a link are placed after those that make their inputs):

Reaction 1: dihydroxyacetone phosphate <=> D-glyceraldehyde 3-phosphate [plastid]
Inputs: DHAP
Outputs: GA3P
Takes place in: plastid stroma
Catalysed by: Homologues of triosephosphate isomerase (LOC_OS09G36450.1), triose-phosphate isomerase activity (EC 5.3.1.1)
Where:
  DHAP = glycerone phosphate(2-)
  GA3P = D-glyceraldehyde 3-phosphate(2-)
  Homologues of triosephosphate isomerase (LOC_OS09G36450.1) = any of T459_32095, T459_14731
Followed by: step 2

Reaction 2: D-glyceraldehyde 3-phosphate + NADP+ + orthophosphate <=> 1,3-bisphospho-D-glycerate + NADPH + H+ [plastid]
Inputs: GA3P + NADP+ + Pi
Outputs: 1,3-Bisphospho-D-glycerate + NADPH + H+
Takes place in: plastid stroma
Catalysed by: GAPDH complex, glyceraldehyde-3-phosphate dehydrogenase (NADP+) (phosphorylating) activity (EC 1.2.1.13)
Where:
  1,3-Bisphospho-D-glycerate = 3-phosphonato-D-glyceroyl phosphate(4-)
  GAPDH complex = complex of 2 Homologues of GAPA (LOC_OS04G38600.1), 2 Homologues of GAPB (LOC_Os03g03720)
  Homologues of GAPA (LOC_OS04G38600.1) = any of LOC107870368, LOC107877699
  Homologues of GAPB (LOC_Os03g03720) = any of LOC107851146, T459_35041

Reaction 3: alpha-D-glucose + ATP => alpha-D-glucose 6-phosphate + ADP [plastid]
Inputs: Glc + ATP
Outputs: Glc6P + ADP
Takes place in: plastid stroma
Catalysed by: T459_13390, hexokinase activity (EC 2.7.1.1)
Where:
  Glc = alpha-D-glucose
  Glc6P = alpha-D-glucose 6-phosphate(2-)

Genes (7): LOC107851146, LOC107870368, LOC107877699, T459_13390, T459_14731, T459_32095, T459_35041

These steps make up the pathway: Plastid glycolysis
Plant Reactome R-CAN-1119424; GO: glycolytic process (GO:0006096)

Parent pathway: Carbohydrate metabolism